(E,E)-4,8,12-trimethyltrideca-1,3,7,11-tetraene biosynthesis

Organism: Trifolium pratense
Source: RedcloverCyc enzyme list, placed on PMN pathways by enzyme name (computationally predicted pathway/genome database)

Identifier: PWY-6668
Synonyms: TMTT biosynthesis
Pathway class: Terpenoid Biosynthesis
Evidence in the reference record: experimental
References: PMID 16786318, 18398052, 10952311

Summary (from the reference record of this pathway):
General Background 4,8,12-trimethyl-1,3,7,11-tridecatetraene (TMTT) is a volatile homoterpene implicated in attracting pollinators or defending against heribivores in many plant species including Phaseolus lunatus (lima bean), Arabidopsis thaliana col, and Solanum lycopersicum (tomato) [PMID 18842097, 21088219, 10952311, 16786318, 11710601]. In some cases, this volatile compound can participate in tritrophic interactions. For example, in Arabidopsis thaliana col leaf damage by the specialist herbivore pest Pieris rapae can lead to TMTT production which then attracts the parasitoid wasp Cotesia rubecula to feed on P. rapae larvae and to reduce herbivore-induced damage [PMID 11710601]. About This Pathway The GGPP isoprenoid precursor to this pathway is first acted on by a terpene synthase to form (E,E)-geranyllinalool. TMTT is synthesized next through the activity of a cytochrome p450 monooxygenase, but, the exact mechanism of enzyme action is still being investigated. For instance, it is possible that CYP82G1, a p450 enzyme from Arabidopsis, may promote the direct transformation of (E,E)-geranyllinalool to TMTT with the concomittant release of but-1-en-3-one as depicted in this pathway diagram. However, this reaction is labeled a "hypothetical" because the formation of but-1-en-3-one has not been detected in yeast overexpressing CYP82G1. It is also possible that a two-step conversion may occur that includes the formation of intermediate C-18 compound (E,E)-farnesylacetone, but this intermediate has also not been observed in yeast studies using CYP82G1 nor did it act as a good substrate for that enzyme [PMID 21088219]. However, (E,E)-farnesylacetone has been detected to exist in numerous plant species such as Commiphora parvifolia and Salvia hierosolymitana [PMID 20335939, 19935471]. Several researchers have examined this (E,E)-geranyllinalool to TMTT chemical conversion in different plants (see refs in [PMID 21088219]), but further work will be required to clarify the exact manner in which the final step of this pathway is executed. Several lines of evidence suggest that multiple layers of regulation contribute to the control of CYP82G1 and the biosynthesis of TMTT. For example, GES and CYP82G1 both have increased transcript levels in response to treatment with a fungal peptide elicitor [PMID 21088219]. Also, interestingly, mutants that lack CYP82G1 fail to make TMTT but do not accumulate its precursor (E,E)-geranyllinalool suggesting that some sort of feedback inhibition may control the flux into this pathway [PMID 21088219]. In addition, TMTT production depends, in an unknown way, on the jasmonate-signalling associated F-box protein COI1 [PMID 21088219].

Reaction steps:
1. geranylgeranyl diphosphate + H2O => (E,E)-geranyllinalool + diphosphate (EC 4.2.3.144; RXN-10441)
   enzyme: (E,E)-geranyllinalool synthase, encoded by TP57577_TGAC_V2_GENE7100, TP57577_TGAC_V2_GENE32635
2. H+ + (E,E)-geranyllinalool + NADPH + dioxygen => 4,8,12-trimethyl-1,3,7,11-tridecatetraene + but-1-en-3-one + NADP+ + 2 H2O (EC 1.14.14.58; RXN-8620)
   enzyme: TMTT synthase, encoded by TP57577_TGAC_V2_GENE28198

Genes (3): TP57577_TGAC_V2_GENE7100, TP57577_TGAC_V2_GENE32635, TP57577_TGAC_V2_GENE28198
